# RNA biosynthesis > organelle machinery > transcriptional regulation

Organism: Zoysia japonica ssp. nagirizaki
Source: MapMan bin assignment (PLAZA 5.0)

RNA biosynthesis > organelle machinery > transcriptional regulation > basal transcription factor (Sigma) (8):
- Zjn_sc00014.1.g10640.1.sm.mkhc
- Zjn_sc00027.1.g00410.1.am.mk
- Zjn_sc00052.1.g00790.1.sm.mkhc
- Zjn_sc00027.1.g00340.1.sm.mkhc
- Zjn_sc00003.1.g05230.1.sm.mkhc
- Zjn_sc00012.1.g00520.1.am.mk
- Zjn_sc00061.1.g01310.1.am.mk
- Zjn_sc00027.1.g00330.1.sm.mk

RNA biosynthesis > organelle machinery > transcriptional regulation > transcription factor (mTERF) (32):
Zjn_sc00001.1.g05580.1.am.mkhc, Zjn_sc00003.1.g00190.1.am.mk, Zjn_sc00004.1.g11240.1.am.mk, Zjn_sc00007.1.g04620.1.am.mk, Zjn_sc00007.1.g04630.1.am.mk, Zjn_sc00007.1.g05610.1.sm.mkhc, Zjn_sc00012.1.g09450.1.am.mk, Zjn_sc00012.1.g09540.1.am.mk, Zjn_sc00014.1.g06620.1.sm.mk, Zjn_sc00020.1.g00180.1.am.mk, Zjn_sc00022.1.g01140.1.sm.mk, Zjn_sc00022.1.g01150.1.sm.mk, Zjn_sc00022.1.g02150.1.cf.mkhc, Zjn_sc00025.1.g01240.1.am.mk, Zjn_sc00025.1.g01310.1.am.mk, Zjn_sc00025.1.g01340.1.sm.mk, Zjn_sc00025.1.g01350.1.am.mk, Zjn_sc00025.1.g01800.1.sm.mk, Zjn_sc00035.1.g01700.1.cf-es.mkhc, Zjn_sc00038.1.g02340.1.am.mk, Zjn_sc00049.1.g04330.1.sm.mk, Zjn_sc00051.1.g02580.1.sm.mkhc, Zjn_sc00060.1.g01660.1.am.mk, Zjn_sc00085.1.g00210.1.am.mkhc, Zjn_sc00115.1.g00700.1.sm.mk,
Zjn_sc00123.1.g00040.1.am.mk, Zjn_sc00143.1.g00800.1.sm.mk, Zjn_sc00143.1.g00810.1.sm.mkhc, Zjn_sc00143.1.g00820.1.sm.mk, Zjn_sc00143.1.g00830.1.sm.mk, Zjn_sc00199.1.g00120.1.am.mk, Zjn_sc00204.1.g00220.1.sm.mkhc

Identifier: 15.6.2
Parent bin: RNA biosynthesis > organelle machinery
Child terms with annotated genes: RNA biosynthesis > organelle machinery > transcriptional regulation > basal transcription factor (Sigma) (8); RNA biosynthesis > organelle machinery > transcriptional regulation > transcription factor (mTERF) (32)
